superpathway of fermentation (Chlamydomonas reinhardtii) in Pylaiella littoralis
Subsystem of phaeogem Pylaiella littoralis, a genome-scale metabolic model of Pylaiella littoralis. It holds 4 reactions and 13 genes.

- ATP + acetate <=> ADP + acetyl phosphate in the cytosol. ATP:acetate phosphotransferase, encoded by P_littoralis_Contig286_40_1.
- phosphate + acetyl-CoA <=> acetyl phosphate + CoA in the cytosol. Acetyl-CoA:orthophosphate acetyltransferase, encoded by (P_littoralis_Contig440_52_2) or (P_littoralis_Contig54_129_4).
- ethanol + NAD+ <=> acetaldehyde + NADH + H+ in the cytosol. Ethanol:NAD+ oxidoreductase, encoded by (P_littoralis_Contig263_90_1) or (P_littoralis_Contig421_1_1) or (P_littoralis_Contig428_19_2) or (P_littoralis_Contig353_9_2) or (P_littoralis_Contig270_70_1) or (P_littoralis_Contig421_1_1 and P_littoralis_Contig263_90_1) or (P_littoralis_Contig99_40_1) or (P_littoralis_Contig55_35_1) or (P_littoralis_Contig9_150_3).
- (R)-lactate + NAD+ <=> pyruvate + NADH + H+ in the cytosol. D-lactate dehydrogenase, encoded by (P_littoralis_Contig270_92_1) or (P_littoralis_Contig541_14_2).